Fe-Mo cofactor biosynthesis in Bradyrhizobium archetypum

Class: Cofactor biosynthesis. Proteins placed by automatic annotation (unreviewed entries).

Other members. Genes: nifB (HCN50_00620, A0A7Y4GZB6), nifE (HCN50_00840, A0A7Y4GZF6), nifN (HCN50_00835, A0A7Y4LZM3)
